One subsystem of EMBL GEMs Sphingopyxis baekryungensis DSM 16222, a genome-scale metabolic model of Sphingopyxis baekryungensis DSM 16222: 123 reactions and 93 genes.
The model file names no subsystems; reactions are grouped by the subsystem or pathway that their identifiers have in BiGG, VMH, KEGG or MetaCyc, so a group may be only a fragment of its pathway.

reaction | equation | compartment | EC | gene rule | PMID
4-amino-4-deoxychorismate synthase | Chorismate + L-Glutamine -> 4-amino-4-deoxychorismate + L-Glutamate | cytosol | 2.6.1.85 | WP_022673929.1 | -
4-aminobenzoate synthase | 4-amino-4-deoxychorismate -> 4-Aminobenzoate + H+ + Pyruvate | cytosol | 4.1.3.38 | WP_022673929.1 or WP_028971076.1 | -
Dihydropteroate synthase | 4-Aminobenzoate + 6-hydroxymethyl-dihydropterin pyrophosphate -> Dihydropteroate + Diphosphate | cytosol | 2.5.1.15 | WP_022672000.1 | -
Dihydrofolate synthase | ATP + Dihydropteroate + L-Glutamate -> ADP + 7,8-Dihydrofolate + H+ + Phosphate | cytosol | 6.3.2.17 | WP_022673650.1 | -
Dihydrofolate reductase | 7,8-Dihydrofolate + H+ + NADPH <-> NADP+ + 5,6,7,8-Tetrahydrofolate | cytosol | 1.5.1.3 | WP_022673184.1 | -
1-deoxy-D-xylulose 5-phosphate synthase | Glyceraldehyde 3-phosphate + H+ + Pyruvate -> CO2 + 1-deoxy-D-xylulose 5-phosphate | cytosol | 2.2.1.7 | - | -
1-deoxy-D-xylulose reductoisomerase | 1-deoxy-D-xylulose 5-phosphate + H+ + NADPH -> 2-C-methyl-D-erythritol 4-phosphate + NADP+ | cytosol | 1.1.1.267 | WP_028971129.1 | -
2-C-methyl-D-erythritol 4-phosphate cytidylyltransferase | 2-C-methyl-D-erythritol 4-phosphate + CTP + H+ -> 4-(cytidine 5'-diphospho)-2-C-methyl-D-erythritol + Diphosphate | cytosol | 2.7.7.60 | - | -
4-(cytidine 5'-diphospho)-2-C-methyl-D-erythritol kinase | 4-(cytidine 5'-diphospho)-2-C-methyl-D-erythritol + ATP -> 2-phospho-4-(cytidine 5'-diphospho)-2-C-methyl-D-erythritol + ADP + H+ | cytosol | 2.7.1.148 | WP_022672368.1 | -
2-C-methyl-D-erythritol 2,4-cyclodiphosphate synthase | 2-phospho-4-(cytidine 5'-diphospho)-2-C-methyl-D-erythritol -> 2-C-methyl-D-erythritol 2,4-cyclodiphosphate + CMP | cytosol | 4.6.1.12 | WP_084489169.1 | -
2C-methyl-D-erythritol 2,4 cyclodiphosphate dehydratase | 2-C-methyl-D-erythritol 2,4-cyclodiphosphate + NADH -> 1-hydroxy-2-methyl-2-(E)-butenyl 4-diphosphate + H2O + NAD+ | cytosol | - | WP_022673142.1 | -
1-hydroxy-2-methyl-2-(E)-butenyl 4-diphosphate reductase (dmpp) | H+ + 1-hydroxy-2-methyl-2-(E)-butenyl 4-diphosphate + NADH -> Dimethylallyl diphosphate + H2O + NAD+ | cytosol | 1.17.1.2 | WP_022672022.1 or WP_022672663.1 | -
Dimethylallyltranstransferase | Dimethylallyl diphosphate + Isopentenyl diphosphate -> Geranyl diphosphate + Diphosphate | cytosol | 2.5.1.1 | WP_022672203.1 or WP_022673425.1 | -
Geranyltranstransferase | Geranyl diphosphate + Isopentenyl diphosphate -> Farnesyl diphosphate + Diphosphate | cytosol | 2.5.1.10 | WP_022672203.1 or WP_022673039.1 or WP_022673425.1 | -
Heme O synthase | Farnesyl diphosphate + H2O + Protoheme -> Heme O + Diphosphate | cytosol | 2.5.1.- | WP_051137229.1 | -
Octaprenyl pyrophosphate synthase | Farnesyl diphosphate + 5 Isopentenyl diphosphate -> All-trans-Octaprenyl diphosphate + 5 Diphosphate | cytosol | 2.5.1.90 | WP_022673425.1 | -
1,4-dihydroxy-2-naphthoate octaprenyltransferase | 1,4-Dihydroxy-2-naphthoate + All-trans-Octaprenyl diphosphate -> 2-Demethylmenaquinone 8 + CO2 + H+ + Diphosphate | cytosol | - | - | -
S-adenosylmethione:2-demethylmenaquinone methyltransferase | 2-Demethylmenaquinone 8 + S-Adenosyl-L-methionine -> S-Adenosyl-L-homocysteine + H+ + Menaquinone 8 | cytosol | - | WP_022672771.1 | -
L-aspartate oxidase | L-Aspartate + Menaquinone 8 -> H+ + Iminoaspartate + Menaquinol 8 | cytosol | - | WP_022673974.1 | -
Quinolinate synthase | Dihydroxyacetone phosphate + Iminoaspartate -> 2 H2O + Phosphate + Quinolinate | cytosol | 2.5.1.72 | WP_022672677.1 | -
Nicotinate-nucleotide diphosphorylase (carboxylating) | 2 H+ + 5-Phospho-alpha-D-ribose 1-diphosphate + Quinolinate -> CO2 + Nicotinate D-ribonucleotide + Diphosphate | cytosol | 2.4.2.19 | WP_022672674.1 | -
Hydroxybenzoate octaprenyltransferase | 4-Hydroxybenzoate + All-trans-Octaprenyl diphosphate -> 3-Octaprenyl-4-hydroxybenzoate + Diphosphate | cytosol | 2.5.1.39 | WP_022671790.1 | -
Octaprenyl-hydroxybenzoate decarboxylase | 3-Octaprenyl-4-hydroxybenzoate + H+ -> 2-Octaprenylphenol + CO2 | cytosol | 4.1.1.98 | - | -
2-Octaprenylphenol hydroxylase | 2-Octaprenylphenol + 0.5 O2 -> 2-Octaprenyl-6-hydroxyphenol | cytosol | - | WP_022672772.1 | -
Undecaprenyl diphosphate synthase | Farnesyl diphosphate + 8 Isopentenyl diphosphate -> 8 Diphosphate + Undecaprenyl diphosphate | cytosol | 2.5.1, 2.5.1.31, 2.5.1. | WP_022672745.1 | -
1-hydroxy-2-methyl-2-(E)-butenyl 4-diphosphate reductase (ipdp) | H+ + 1-hydroxy-2-methyl-2-(E)-butenyl 4-diphosphate + NADH -> H2O + Isopentenyl diphosphate + NAD+ | cytosol | 1.17.1.2 | WP_022672022.1 or WP_022672663.1 | -
Pyridoxine 5'-phosphate synthase | 1-deoxy-D-xylulose 5-phosphate + NAD+ + O-Phospho-4-hydroxy-L-threonine -> CO2 + H+ + 2 H2O + NADH + Pyridoxine 5'-phosphate + Phosphate | cytosol | - | WP_028971300.1 | -
Pyridoxine 5'-phosphate oxidase | O2 + Pyridoxine 5'-phosphate -> Hydrogen peroxide + Pyridoxal 5'-phosphate | cytosol | 1.4.3.5 | WP_022674262.1 | -
Alanine transaminase | L-Alanine + Pyridoxal 5'-phosphate -> Pyridoxamine 5'-phosphate + Pyruvate | cytosol | - | - | -
Pyridoxamine 5'-phosphate oxidase | H2O + O2 + Pyridoxamine 5'-phosphate -> Hydrogen peroxide + Ammonium + Pyridoxal 5'-phosphate | cytosol | 1.4.3.5 | WP_022674262.1 | -
Thiazole phosphate synthesis | ATP + L-Cysteine + 1-deoxy-D-xylulose 5-phosphate + L-Tyrosine -> 4-Methyl-5-(2-phosphoethyl)-thiazole + L-Alanine + AMP + CO2 + H+ + H2O + Diphosphate + 4-Hydroxy-benzyl alcohol | cytosol | - | WP_022671882.1 | -
Thiamine-phosphate diphosphorylase | 2-Methyl-4-amino-5-hydroxymethylpyrimidine diphosphate + 4-Methyl-5-(2-phosphoethyl)-thiazole + H+ -> Diphosphate + Thiamin monophosphate | cytosol | 2.5.1.3 | WP_028970952.1 | -
Thiamine-phosphate kinase | ATP + Thiamin monophosphate -> ADP + Thiamine diphosphate | cytosol | 2.7.4.16 | WP_022671882.1 | -
Gamma-glutamylcysteine synthetase | ATP + L-Cysteine + L-Glutamate -> ADP + Gamma-L-Glutamyl-L-cysteine + H+ + Phosphate | cytosol | 6.3.2.2 | - | -
Glutathione synthetase | ATP + Gamma-L-Glutamyl-L-cysteine + Glycine -> ADP + Reduced glutathione + H+ + Phosphate | cytosol | 6.3.2.3 | WP_022671818.1 or WP_028971062.1 | -
Formaldehyde glutathione ligase (spontaneous) | Formaldehyde + Reduced glutathione <-> Hydroxymethylglutathione | cytosol | 4.4.1.22 | none (spontaneous) | -
Formaldehyde dehydrogenase | Hydroxymethylglutathione + NAD+ <-> S-Formylglutathione + H+ + NADH | cytosol | 1.1.1, 1.1.1.284 | WP_022671910.1 or WP_022673541.1 | -
S-Formylglutathione hydralase | S-Formylglutathione + H2O -> Formate + Reduced glutathione + H+ | cytosol | 3.1.2.12 | WP_028970929.1 | -
Glutathione oxidoreductase | Oxidized glutathione + H+ + NADPH <-> 2 Reduced glutathione + NADP+ | cytosol | 1.8.1.7 | WP_022672341.1 | -
Glutamyl-tRNA synthetase | ATP + L-Glutamate + TRNA (Glu) -> AMP + L-Glutamyl-tRNA(Glu) + Diphosphate | cytosol | 6.1.1.24 | WP_022672873.1 or WP_084489197.1 | -
Glutamyl-tRNA reductase | L-Glutamyl-tRNA(Glu) + H+ + NADPH -> L-Glutamate 1-semialdehyde + NADP+ + TRNA (Glu) | cytosol | 1.2.1.70 | - | -
Glutamate-1-semialdehyde aminotransferase | L-Glutamate 1-semialdehyde <-> 5-Amino-4-oxopentanoate | cytosol | 5.4.3.8 | - | -
Porphobilinogen synthase | 2 5-Amino-4-oxopentanoate -> H+ + 2 H2O + Porphobilinogen | cytosol | 4.2.1.24 | WP_022671844.1 | -
Hydroxymethylbilane synthase | H2O + 4 Porphobilinogen -> Hydroxymethylbilane + 4 Ammonium | cytosol | 4.3.1.8 | WP_022673285.1 | -
Uroporphyrinogen-III synthase | Hydroxymethylbilane -> H2O + Uroporphyrinogen III | cytosol | 4.2.1.75 | WP_022673484.1 | -
Uroporphyrinogen methyltransferase | 2 S-Adenosyl-L-methionine + Uroporphyrinogen III -> 2 S-Adenosyl-L-homocysteine + Dihydrosirohydrochlorin + H+ | cytosol | 2.1.1.107 | WP_022672102.1 or WP_022673484.1 | -
Sirohydrochlorin dehydrogenase (NAD) | Dihydrosirohydrochlorin + NAD+ -> H+ + NADH + Sirohydrochlorin | cytosol | 1.3.1.76 | WP_022673484.1 | -
Sirohydrochlorin ferrochelatase | Fe2+ + Sirohydrochlorin -> 3 H+ + Siroheme | cytosol | 4.99.1.4 | WP_022673484.1 | -
Uroporphyrinogen decarboxylase (uroporphyrinogen III) | 4 H+ + Uroporphyrinogen III -> 4 CO2 + Coproporphyrinogen III | cytosol | 4.1.1.37 | WP_028971173.1 | -
Coproporphyrinogen oxidase (O2 required) | Coproporphyrinogen III + 2 H+ + O2 -> 2 CO2 + 2 H2O + Protoporphyrinogen IX | cytosol | 1.3.3.3 | WP_022672607.1 or WP_033317264.1 | -
Protoporphyrinogen oxidase (aerobic) | 1.5 O2 + Protoporphyrinogen IX -> 3 H2O + Protoporphyrin | cytosol | 1.3.3.4 | WP_022672944.1 or WP_028971285.1 | -
Ferrochelatase | Fe2+ + Protoporphyrin -> 2 H+ + Protoheme | cytosol | 4.99.1.1 | WP_022674029.1 | -
Oxygen Independent coproporphyrinogen-III oxidase | 2 S-Adenosyl-L-methionine + Coproporphyrinogen III -> 2 CO2 + 2 5'-Deoxyadenosine + 2 L-Methionine + Protoporphyrinogen IX | cytosol | 1.3.99.22 | WP_022672607.1 | -
5'-deoxyadenosine nuclosidase | 5'-Deoxyadenosine + H2O -> 5'-deoxyribose + Adenine | cytosol | - | - | -
O-Phospho-4-hydroxy-L-threonine:2-oxoglutarate aminotransferase | L-Glutamate + 2-Oxo-3-hydroxy-4-phosphobutanoate <-> 2-Oxoglutarate + O-Phospho-4-hydroxy-L-threonine | cytosol | 2.6.1.52 | - | -
4-Hydroxy-L-threonine synthase | H2O + O-Phospho-4-hydroxy-L-threonine -> 4-Hydroxy-L-threonine + Phosphate | cytosol | 4.2.3.1 | WP_022672706.1 | -
4-Hydroxy-L-threonine kinase | 4-Hydroxy-L-threonine + ATP -> ADP + H+ + O-Phospho-4-hydroxy-L-threonine | cytosol | 2.7.1 | - | -
S-adenosylmethione:2-demthylmenaquinole methyltransferase (menaquinone 8) | 2-Demethylmenaquinol 8 + S-Adenosyl-L-methionine -> S-Adenosyl-L-homocysteine + H+ + Menaquinol 8 | cytosol | 2.1.1.163 | WP_022672358.1 or WP_022672771.1 | -
4-amino-2-methyl-5-phosphomethylpyrimidine synthetase | 5-amino-1-(5-phospho-D-ribosyl)imidazole + H2O -> 4-Amino-2-methyl-5-phosphomethylpyrimidine + 2 Formate + 4 H+ | cytosol | - | WP_022673029.1 | -
Phosphomethylpyrimidine kinase | 4-Amino-2-methyl-5-phosphomethylpyrimidine + ATP -> 2-Methyl-4-amino-5-hydroxymethylpyrimidine diphosphate + ADP | cytosol | 2.7.4.7 | WP_028970952.1 | -
4-amino-2-methyl-5-phosphomethylpyrimidine synthetase | 5-amino-1-(5-phospho-D-ribosyl)imidazole + H2O + NAD+ -> 4-Amino-2-methyl-5-phosphomethylpyrimidine + 2 Formate + 3 H+ + NADH | cytosol | - | WP_022673029.1 | -
L-aspartate oxidase | L-Aspartate + Ubiquinone-8 -> H+ + Iminoaspartate + Ubiquinol-8 | cytosol | - | WP_022673974.1 | -
L-aspartate oxidase | L-Aspartate + Fumarate -> H+ + Iminoaspartate + Succinate | cytosol | 1.5.99 | WP_022673974.1 | -
L-aspartate oxidase | L-Aspartate + O2 -> H+ + Hydrogen peroxide + Iminoaspartate | cytosol | 1.4.3.16 | WP_022673974.1 | -
Biotin synthase (ala-L producing) | L-Cysteine + Dethiobiotin -> L-Alanine + Biotin + 2 H+ | cytosol | - | WP_022672334.1 | -
Biotin synthase | Dethiobiotin + 2 Sulfur <-> Biotin + Hydrogen sulfide | cytosol | 2.8.1.6 | - | -
Biotin synthase | S-Adenosyl-L-methionine + Dethiobiotin + Sulfur -> Biotin + 5'-Deoxyadenosine + H+ + L-Methionine | cytosol | 2.8.1.6 | WP_022672334.1 | -
Cyclic pyranopterin monophosphate synthase | GTP + H2O -> Cyclic pyranopterin monophosphate + Diphosphate | cytosol | 4.1.99.18 | WP_022672391.1 and WP_022673918.1 | -
Molybdopterin synthase | Cyclic pyranopterin monophosphate + Cu2+ + 2 MoaD Protein with thiocarboxylate -> 5 H+ + 2 MoaD Protein with carboxylate + Molybdopterin | cytosol | - | - | -
Molybdopterin synthase sulfurylase | ATP + H+ + MoaD Protein with carboxylate -> MoaD Protein with bound AMP + Diphosphate | cytosol | - | WP_022672775.1 | -
MoaD sulfuration (nadh, assumed) | IscS with bound sulfur + MoaD Protein with bound AMP + NADH -> AMP + IscS sulfur acceptor protein + MoaD Protein with thiocarboxylate + NAD+ | cytosol | - | - | -
ISC Cysteine desulfuration | L-Cysteine + IscS sulfur acceptor protein -> L-Alanine + IscS with bound sulfur | cytosol | - | WP_022672808.1 | -
Molybdopterin adenylyltransferase | ATP + H+ + Molybdopterin -> Adenylated molybdopterin + Diphosphate | cytosol | 2.7.7.75 | WP_022672372.1 | -
Bis-molybdenum cofactor synthase | Molybdenum cofactor + Adenylated molybdopterin -> AMP + Bis-molybdenum cofactor + Cu2+ | cytosol | - | WP_033317376.1 | -
Bis-molybdopterin guanine dinucleotide synthase (single GDP) | Bis-molybdenum cofactor + GTP + H+ -> Bis-molybdopterin mono-guanine dinucleotide + Diphosphate | cytosol | - | WP_022673922.1 | -
Bis-molybdopterin guanine dinucleotide synthase | Bis-molybdopterin mono-guanine dinucleotide + GTP + H+ -> Bis-molybdopterin guanine dinucleotide + Diphosphate | cytosol | - | WP_022673922.1 | -
Molybdenum cofactor synthase | 2 H+ + Molybdate + Adenylated molybdopterin -> AMP + Cu2+ + H2O + Molybdenum cofactor | cytosol | - | WP_033317376.1 | -
3,4-Dihydroxy-2-butanone-4-phosphate synthase | D-Ribulose 5-phosphate -> 3,4-dihydroxy-2-butanone 4-phosphate + Formate + H+ | cytosol | 4.1.99.12 | WP_028971113.1 or WP_084489101.1 | -
Riboflavin synthase | 4-(1-D-Ribitylamino)-5-aminouracil + 3,4-dihydroxy-2-butanone 4-phosphate -> 6,7-Dimethyl-8-(1-D-ribityl)lumazine + 2 H2O + Phosphate | cytosol | 2.5.1.78 | WP_022672908.1 | -
Riboflavin synthase | 2 6,7-Dimethyl-8-(1-D-ribityl)lumazine -> 4-(1-D-Ribitylamino)-5-aminouracil + Riboflavin | cytosol | 2.5.1.9 | WP_022672908.1 or WP_022672909.1 | -
Riboflavin kinase | ATP + Riboflavin -> ADP + FMN + H+ | cytosol | 2.7.1.26 | WP_022673185.1 | -
FMN adenylyltransferase | ATP + FMN + H+ -> FAD + Diphosphate | cytosol | 2.7.7.2 | WP_022673185.1 | -
FMN reductase | FMN + H+ + NADH -> Reduced FMN + NAD+ | cytosol | 1.5.1.42 | WP_022674421.1 | -
1,4-dihydroxy-2-napthoyl-CoA synthase | H+ + O-Succinylbenzoyl-CoA -> 1,4-dihydroxy-2-napthoyl-CoA + H2O | cytosol | - | - | -
1,4-dihydroxy-2-napthoyl-CoA thioesterase | 1,4-dihydroxy-2-napthoyl-CoA + H2O -> CoA + 1,4-Dihydroxy-2-naphthoate + H+ | cytosol | - | WP_022673213.1 | -
Erythrose 4-phosphate dehydrogenase | D-Erythrose 4-phosphate + H2O + NAD+ <-> 4-Phospho-D-erythronate + 2 H+ + NADH | cytosol | 1.2.1.72 | WP_022672427.1 | -
Erythronate 4-phosphate (4per) dehydrogenase | 4-Phospho-D-erythronate + NAD+ <-> H+ + NADH + 2-Oxo-3-hydroxy-4-phosphobutanoate | cytosol | 1.1.1.290 | - | -
GDP diphosphokinase | ATP + GDP -> AMP + H+ + Guanosine 3',5'-bis(diphosphate) | cytosol | 2.7.6.5 | WP_022671851.1 or WP_022673006.1 | -
Guanosine-3',5'-bis(diphosphate) 3'-diphosphatase | H2O + Guanosine 3',5'-bis(diphosphate) -> GDP + Diphosphate | cytosol | 3.1.7.2 | WP_022671851.1 or WP_022673006.1 | -
Glutathione hydralase (periplasmic) | Reduced glutathione + H2O -> Cys-Gly + L-Glutamate | periplasm | 3.4.19, 3.4.19.13 | WP_022673946.1 | -
GTP cyclohydrolase I | GTP + H2O -> 2-Amino-4-hydroxy-6-(erythro-1,2,3-trihydroxypropyl)dihydropteridine triphosphate + Formate + H+ | cytosol | 3.5.4.16 | WP_022674019.1 or WP_022674449.1 | -
Dihydroneopterin triphosphate pyrophosphatase | 2-Amino-4-hydroxy-6-(erythro-1,2,3-trihydroxypropyl)dihydropteridine triphosphate + H2O -> Dihydroneopterin monophosphate + H+ + Diphosphate | cytosol | 3.6.1.67 | WP_022673987.1 or WP_022674291.1 or WP_084488969.1 | -
Dihydroneopterin monophosphate dephosphorylase | Dihydroneopterin monophosphate + H2O -> Dihydroneopterin + Phosphate | cytosol | 3.6.1.- | WP_022673987.1 or WP_022674291.1 or WP_084488969.1 | -
Dihydroneopterin aldolase reversible | Dihydroneopterin <-> 6-hydroxymethyl dihydropterin + Glycolaldehyde | cytosol | 4.1.2.25 | WP_022672600.1 | -
6-hydroxymethyl-dihydropterin pyrophosphokinase | 6-hydroxymethyl dihydropterin + ATP -> 6-hydroxymethyl-dihydropterin pyrophosphate + AMP + H+ | cytosol | 2.7.6.3 | WP_022674393.1 | -
GTP cyclohydrolase II (25drapp) | GTP + 3 H2O -> 2,5-Diamino-6-(ribosylamino)-4-(3H)-pyrimidinone 5'-phosphate + Formate + 2 H+ + Diphosphate | cytosol | 3.5.4.25 | WP_028971113.1 | -
Diaminohydroxyphosphoribosylaminopryrimidine deaminase (25drapp) | 2,5-Diamino-6-(ribosylamino)-4-(3H)-pyrimidinone 5'-phosphate + H+ + H2O -> 5-Amino-6-(5'-phosphoribosylamino)uracil + Ammonium | cytosol | 3.5.4.26 | WP_022672910.1 | -
5-amino-6-(5-phosphoribosylamino)uracil reductase | 5-Amino-6-(5'-phosphoribosylamino)uracil + H+ + NADPH -> 5-Amino-6-(5'-phosphoribitylamino)uracil + NADP+ | cytosol | 1.1.1.193 | WP_022672910.1 | -
Pyrimidine phosphatase | 5-Amino-6-(5'-phosphoribitylamino)uracil + H2O -> 4-(1-D-Ribitylamino)-5-aminouracil + Phosphate | cytosol | 3.1.3.- | - | -
GTP diphosphokinase | ATP + GTP -> AMP + Guanosine 3'-diphosphate 5'-triphosphate + H+ | cytosol | 2.7.6.5 | WP_022671851.1 or WP_022673006.1 | -
Guanosine 3'-diphosphate 5'-triphosphate 3'-diphosphatase | Guanosine 3'-diphosphate 5'-triphosphate + H2O -> GTP + Diphosphate | cytosol | 3.1.7.2 | WP_022673006.1 | -
Hydroxymethylpyrimidine kinase (ATP) | 4-Amino-5-hydroxymethyl-2-methylpyrimidine + ATP -> 4-Amino-2-methyl-5-phosphomethylpyrimidine + ADP + H+ | cytosol | 2.7.1.49 | WP_028970952.1 | -
Lipoyl(octanoyl) transferase | H+ + Octanoyl-ACP (n-C8:0ACP) -> Acyl carrier protein + Octanoate (protein bound) | cytosol | - | WP_022671762.1 | -
Lipoate synthase | [4Fe-4S] iron-sulfur cluster + 2 S-Adenosyl-L-methionine + H+ + NAD+ + Octanoate (protein bound) -> [2Fe-2S] iron-sulfur cluster + 2 5'-Deoxyadenosine + 2 Fe2+ + Lipoate (protein bound) + 2 L-Methionine + NADH | cytosol | - | WP_022673760.1 | -
Biotin synthase | [2Fe-2S] iron-sulfur cluster + S-Adenosyl-L-methionine + Dethiobiotin -> [2Fe-1S] desulfurated iron-sulfur cluster + Biotin + 5'-Deoxyadenosine + H+ + L-Methionine | cytosol | - | WP_022672334.1 | -
SUF [2Fe-2S] regeneration | [2Fe-1S] desulfurated iron-sulfur cluster + ATP + H2O + SufBCD scaffold complex + SufSE with bound sulfur -> ADP + 5 H+ + Phosphate + SufBCD with bound [2Fe-2S] cluster + SufSE sulfur acceptor complex | cytosol | - | WP_022672274.1 and WP_022673950.1 and WP_022673951.1 and WP_022673952.1 and WP_033317647.1 | -
SUF [2Fe-2S] Synthesis II | ATP + FADH2 + 2 Fe2+ + H2O + SufBCD with bound [2Fe-2S] cluster + 2 SufSE with bound sulfur -> ADP + FAD + 7 H+ + Phosphate + SufBCD with two bound [2Fe-2S] clusters + 2 SufSE sulfur acceptor complex | cytosol | - | - | -
SUF [4Fe-4S] Reduction | FADH2 + 2 H+ + SufBCD with two bound [2Fe-2S] clusters -> FAD + SufBCD with bound [4Fe-4S] cluster | cytosol | - | WP_022673950.1 and WP_022673951.1 and WP_022673952.1 | -
SUF [4Fe-4S] Transfer | 4 H+ + SufBCD with bound [4Fe-4S] cluster -> [4Fe-4S] iron-sulfur cluster + SufBCD scaffold complex | cytosol | - | WP_022673950.1 and WP_022673951.1 and WP_022673952.1 and WP_022673955.1 | -
SUF Cysteine desulfuration | L-Cysteine + SufSE sulfur acceptor complex -> L-Alanine + SufSE with bound sulfur | cytosol | - | WP_022672274.1 and WP_033317647.1 | -
SUF [2Fe-2S] Transfer | 4 H+ + SufBCD with bound [2Fe-2S] cluster -> [2Fe-2S] iron-sulfur cluster + SufBCD scaffold complex | cytosol | - | WP_022673950.1 and WP_022673951.1 and WP_022673952.1 and WP_022673955.1 | -
3-methyl-2-oxobutanoate hydroxymethyltransferase | 3-Methyl-2-oxobutanoate + H2O + 5,10-Methylenetetrahydrofolate -> 2-Dehydropantoate + 5,6,7,8-Tetrahydrofolate | cytosol | 2.1.2.11 | WP_022672198.1 | -
2-dehydropantoate 2-reductase | 2-Dehydropantoate + H+ + NADPH -> NADP+ + (R)-Pantoate | cytosol | 1.1.1.169 | WP_022673515.1 | -
Pantothenate synthase | Beta-Alanine + ATP + (R)-Pantoate -> AMP + H+ + (R)-Pantothenate + Diphosphate | cytosol | 6.3.2.1 | WP_028971182.1 | -
Pantothenate kinase | ATP + (R)-Pantothenate -> D-4'-Phosphopantothenate + ADP + H+ | cytosol | 2.7.1.33 | WP_022672401.1 | -
Phosphopantothenate-cysteine ligase | D-4'-Phosphopantothenate + CTP + L-Cysteine -> N-((R)-4-Phosphopantothenoyl)-L-cysteine + CMP + H+ + Diphosphate | cytosol | 6.3.2.5 | WP_022672773.1 | -
Phosphopantothenoylcysteine decarboxylase | N-((R)-4-Phosphopantothenoyl)-L-cysteine + H+ -> CO2 + Pantetheine 4'-phosphate | cytosol | 4.1.1.36 | WP_022672773.1 | -
Pantetheine-phosphate adenylyltransferase | ATP + H+ + Pantetheine 4'-phosphate -> Dephospho-CoA + Diphosphate | cytosol | 2.7.7.3 | WP_022672204.1 | -
Dephospho-CoA kinase | ATP + Dephospho-CoA -> ADP + CoA + H+ | cytosol | 2.7.1.24 | WP_022672949.1 | -
NAD diphosphatase | H2O + NAD+ -> AMP + 2 H+ + NMN | cytosol | 3.6.1.9 | WP_022671798.1 or WP_028970942.1 | -
Nicotinamide-nucleotide adenylyltransferase | ATP + H+ + NMN -> NAD+ + Diphosphate | cytosol | 2.7.7.18 | - | -
NAD kinase | ATP + NAD+ -> ADP + H+ + NADP+ | cytosol | 2.7.1.23 | WP_022673691.1 | -
Ribosylnicotinamide kinase | ATP + N Ribosylnicotinamide C11H15N2O5 -> ADP + H+ + NMN | cytosol | 2.7.1.22 | WP_022672543.1 | -

Genes: WP_022672706.1, WP_022673929.1, WP_028971076.1, WP_022672358.1, WP_022672771.1, WP_022673029.1, WP_022672910.1, WP_022673974.1, WP_033317376.1, WP_022673922.1, WP_022672334.1, WP_022672368.1, WP_022672391.1, WP_022673918.1, WP_022672607.1, WP_033317264.1, WP_028971113.1, WP_084489101.1, WP_022673184.1, WP_022673650.1, WP_022673213.1, WP_022672600.1, WP_022672000.1, WP_022672203.1, WP_022673425.1, WP_022672022.1, WP_022672663.1, WP_022673987.1, WP_022674291.1, WP_084488969.1, WP_022672949.1, WP_022673515.1, WP_028971129.1, WP_022672427.1, WP_022671910.1, WP_022673541.1, WP_022674029.1, WP_022673185.1, WP_022674421.1, WP_022671851.1, WP_022673006.1, WP_022672873.1, WP_084489197.1, WP_022673039.1, WP_022672341.1, WP_022673946.1, WP_022671818.1, WP_028971062.1, WP_022674019.1, WP_022674449.1, WP_022671790.1, WP_051137229.1, WP_022673285.1, WP_028970952.1, WP_022674393.1, WP_022672808.1, WP_022671762.1, WP_022673760.1, WP_022673142.1, WP_084489169.1, WP_022672198.1, WP_022672372.1, WP_022672775.1, WP_022671798.1, WP_028970942.1, WP_022673691.1, WP_022672674.1, WP_022672772.1, WP_028971182.1, WP_022674262.1, WP_028971300.1, WP_022672401.1, WP_022671844.1, WP_022672773.1, WP_022672944.1, WP_028971285.1, WP_022672204.1, WP_022672677.1, WP_022672908.1, WP_022672909.1, WP_022672543.1, WP_022672274.1, WP_022673950.1, WP_022673951.1, WP_022673952.1, WP_033317647.1, WP_022673955.1, WP_028970929.1, WP_022673484.1, WP_022671882.1, WP_022672745.1, WP_022672102.1, WP_028971173.1

Subsystem: Cofactor and Prosthetic Group Biosynthesis